Pathway: Fructose and mannose metabolism - Nitratidesulfovibrio liaohensis
KEGG pathway clih00051
Organism: Nitratidesulfovibrio liaohensis (Prokaryotes > Bacteria > Thermodesulfobacteriota > Nitratidesulfovibrio)
Genes are placed on KEGG's reference pathway by orthology. The organism may not use every step.
Only part of this genome's gene assignments is listed here.
Class: Metabolism > Carbohydrate metabolism

[GDP-Man biosynthesis, Fru-6P => GDP-Man (module M01000, complete in this genome)]
Step 1: D-Fructose 6-phosphate <=> D-Mannose 6-phosphate. D-Mannose 6-phosphate <=> D-Fructose 6-phosphate (R00772, EC 5.3.1.8). Catalysed by mannose-1-phosphate guanylyltransferase / mannose-6-phosphate isomerase: KPS_003123.
Step 2: D-Mannose 6-phosphate <=> D-Mannose 1-phosphate (R01818, EC 5.4.2.8). Catalysed by phosphomannomutase / phosphoglucomutase: KPS_003103.
Step 3: D-Mannose 1-phosphate => GDP-mannose. GTP + D-Mannose 1-phosphate <=> Diphosphate + GDP-mannose (R00885, EC 2.7.7.13). Catalysed by mannose-1-phosphate guanylyltransferase / mannose-6-phosphate isomerase: KPS_003123.

[Further reactions]
GDP-mannose => GDP-4-dehydro-6-deoxy-D-mannose. GDP-mannose <=> GDP-4-dehydro-6-deoxy-D-mannose + H2O (R00888, EC 4.2.1.47). Catalysed by GDPmannose 4,6-dehydratase: gmd (KPS_003131).
D-Fructose 6-phosphate => D-Fructose 1,6-bisphosphate. ATP + D-Fructose 6-phosphate <=> ADP + D-Fructose 1,6-bisphosphate (R00756, EC 2.7.1.11). Catalysed by 6-phosphofructokinase 1: KPS_000952.
D-Fructose 1,6-bisphosphate => D-Fructose 6-phosphate. D-Fructose 1,6-bisphosphate + H2O <=> D-Fructose 6-phosphate + Orthophosphate (R00762, EC 3.1.3.11). Catalysed by fructose-1,6-bisphosphatase II: glpX (KPS_000227); fructose-1,6-bisphosphatase I: fbp (KPS_000523).
D-Fructose 1,6-bisphosphate <=> D-Glyceraldehyde 3-phosphate. D-Fructose 1,6-bisphosphate <=> Glycerone phosphate + D-Glyceraldehyde 3-phosphate (R01068, EC 4.1.2.13). Catalysed by fructose-bisphosphate aldolase, class II: fba (KPS_000024); fructose-bisphosphate aldolase / 2-amino-3,7-dideoxy-D-threo-hept-6-ulosonate synthase: KPS_001997.
D-Glyceraldehyde 3-phosphate <=> Glycerone phosphate (R01015, EC 5.3.1.1). Catalysed by triosephosphate isomerase (TIM): tpiA (KPS_000450).
D-Fructose 1-phosphate <=> Glycerone phosphate + D-Glyceraldehyde (R02568, EC 4.1.2.13). Catalysed by fructose-bisphosphate aldolase, class II: fba; fructose-bisphosphate aldolase / 2-amino-3,7-dideoxy-D-threo-hept-6-ulosonate synthase: KPS_001997.
D-Mannose => D-Mannose 6-phosphate. Protein N(pi)-phospho-L-histidine + D-Mannose <=> Protein histidine + D-Mannose 6-phosphate (R02630, EC 2.7.1.191). Catalysed by mannose PTS system EIIA component: KPS_000542; mannose PTS system EIIC component: KPS_000540; mannose PTS system EIID component: KPS_003324.
L-Fuculose 1-phosphate => (S)-Lactaldehyde + Glycerone phosphate. L-Fuculose 1-phosphate <=> Glycerone phosphate + (S)-Lactaldehyde (R02262, EC 4.1.2.17). Catalysed by L-fuculose-phosphate aldolase: tsaA (KPS_002209).
D-Allose 6-phosphate <=> D-Allulose 6-phosphate (R09030, EC 5.3.1.6). Catalysed by ribose 5-phosphate isomerase B: rpiB (KPS_000599).

[Modules complete in this genome]
GDP-Man biosynthesis, Fru-6P => GDP-Man (M01000)
